AMP biosynthesis via salvage pathway in Streptomyces taklimakanensis

Class: Purine metabolism. Proteins placed by automatic annotation (unreviewed entries).

Sub-pathway: AMP from ADP
Step 1 of 1: adenylate kinase (EC 2.7.4.3). Genes: adk (F0L17_15910, A0A6G2BEC9)
  AMP + ATP = 2 ADP [RHEA:12973]

Sub-pathway: AMP from adenine
Step 1 of 1: adenine phosphoribosyltransferase (EC 2.4.2.7). Genes: apt (F0L17_03440, A0A6G2B7H0)
  AMP + diphosphate = 5-phospho-alpha-D-ribose 1-diphosphate + adenine [RHEA:16609]
